Oxidative phosphorylation in Guillardia theta CCMP2712

Class: Energy metabolism. Proteins placed by automatic annotation (unreviewed entries).

Member: cytochrome-c oxidase (EC 7.1.1.9). Genes: GUITHDRAFT_48929 (L1I7R2)
  4 Fe(II)-[cytochrome c] + O2 + 8 H(+)(in) = 4 Fe(III)-[cytochrome c] + 2 H2O + 4 H(+)(out) [RHEA:11436]
